# Phenylalanine, tyrosine and tryptophan biosynthesis - Paenibacillus bovis
KEGG pathway pbv00400
Organism: Paenibacillus bovis (Prokaryotes > Bacteria > Bacilli > Paenibacillus)
Derived from the reference map by orthology, which does not show that the pathway is active here.
Class: Metabolism > Amino acid metabolism

## Shikimate pathway, phosphoenolpyruvate + erythrose-4P => chorismate (module M00022, complete in this genome)
1. Phosphoenolpyruvate + D-Erythrose 4-phosphate => 2-Dehydro-3-deoxy-D-arabino-heptonate 7-phosphate. Phosphoenolpyruvate + D-Erythrose 4-phosphate + H2O <=> 2-Dehydro-3-deoxy-D-arabino-heptonate 7-phosphate + Orthophosphate (R01826, EC 2.5.1.54). Catalysed by 3-deoxy-7-phosphoheptulonate synthase: AR543_09420.
2. 2-Dehydro-3-deoxy-D-arabino-heptonate 7-phosphate => 3-Dehydroquinate. 2-Dehydro-3-deoxy-D-arabino-heptonate 7-phosphate <=> 3-Dehydroquinate + Orthophosphate (R03083, EC 4.2.3.4). Catalysed by 3-dehydroquinate synthase: AR543_16520.
3. 3-Dehydroquinate <=> 3-Dehydroshikimate. 3-Dehydroquinate <=> 3-Dehydroshikimate + H2O (R03084, EC 4.2.1.10). Catalysed by 3-dehydroquinate dehydratase I: AR543_06865.
4. 3-Dehydroshikimate <=> Shikimate. Shikimate + NADP+ <=> 3-Dehydroshikimate + NADPH + H+ (R02413, EC 1.1.1.25). Catalysed by shikimate dehydrogenase: AR543_18370.
5. Shikimate => Shikimate 3-phosphate. ATP + Shikimate <=> ADP + Shikimate 3-phosphate (R02412, EC 2.7.1.71). Catalysed by shikimate kinase: AR543_17610.
6. Shikimate 3-phosphate <=> 5-O-(1-Carboxyvinyl)-3-phosphoshikimate. Phosphoenolpyruvate + Shikimate 3-phosphate <=> Orthophosphate + 5-O-(1-Carboxyvinyl)-3-phosphoshikimate (R03460, EC 2.5.1.19). Catalysed by 3-phosphoshikimate 1-carboxyvinyltransferase: AR543_17600.
7. 5-O-(1-Carboxyvinyl)-3-phosphoshikimate => Chorismate. 5-O-(1-Carboxyvinyl)-3-phosphoshikimate <=> Chorismate + Orthophosphate (R01714, EC 4.2.3.5). Catalysed by chorismate synthase: AR543_16525.

## Tryptophan biosynthesis, chorismate => tryptophan (module M00023, partly present)
1. Chorismate => Anthranilate. Chorismate + Ammonia <=> Anthranilate + Pyruvate + H2O (R00985, EC 4.1.3.27). Catalysed by anthranilate synthase component I: AR543_16510. Alternatively: Chorismate + L-Glutamine <=> Anthranilate + Pyruvate + L-Glutamate (R00986, EC 4.1.3.27). Catalysed by anthranilate synthase component I: AR543_16510.
2. Anthranilate <=> N-(5-Phospho-D-ribosyl)anthranilate. N-(5-Phospho-D-ribosyl)anthranilate + Diphosphate <=> Anthranilate + 5-Phospho-alpha-D-ribose 1-diphosphate (R01073, EC 2.4.2.18). Catalysed by anthranilate phosphoribosyltransferase: AR543_00545, AR543_16505.
3. N-(5-Phospho-D-ribosyl)anthranilate <=> 1-(2-Carboxyphenylamino)-1-deoxy-D-ribulose 5-phosphate (R03509, EC 5.3.1.24). Catalysed by phosphoribosylanthranilate isomerase: AR543_16495.
4. 1-(2-Carboxyphenylamino)-1-deoxy-D-ribulose 5-phosphate <=> Indoleglycerol phosphate. 1-(2-Carboxyphenylamino)-1-deoxy-D-ribulose 5-phosphate <=> Indoleglycerol phosphate + CO2 + H2O (R03508, EC 4.1.1.48). Catalysed by indole-3-glycerol phosphate synthase: AR543_16500.
5. Indoleglycerol phosphate <=> L-Tryptophan. L-Serine + Indoleglycerol phosphate <=> L-Tryptophan + D-Glyceraldehyde 3-phosphate + H2O (R02722, EC 4.2.1.20). Catalysed by tryptophan synthase alpha chain: AR543_16485; tryptophan synthase beta chain: AR543_16490.

## Phenylalanine biosynthesis, chorismate => phenylpyruvate => phenylalanine (module M00024, partly present)
1. Chorismate <=> Prephenate (R01715, EC 5.4.99.5). Catalysed by chorismate mutase: AR543_16515; chorismate mutase: AR543_19890.
2. Prephenate => Phenylpyruvate. Prephenate <=> Phenylpyruvate + H2O + CO2 (R01373, EC 4.2.1.51). Catalysed by prephenate dehydratase: AR543_19875.
3. Phenylpyruvate <=> L-Phenylalanine. L-Phenylalanine + 2-Oxoglutarate <=> Phenylpyruvate + L-Glutamate (R00694, EC 2.6.1.9). Catalysed by histidinol-phosphate aminotransferase: AR543_16480.

## Tyrosine biosynthesis, chorismate => HPP => tyrosine (module M00025, partly present)
1. Chorismate <=> Prephenate. Reaction R01715 (AR543_16515, AR543_19890), as in step 1 of module M00024.
2. Prephenate <=> 3-(4-Hydroxyphenyl)pyruvate. Prephenate + NAD+ <=> 3-(4-Hydroxyphenyl)pyruvate + CO2 + NADH + H+ (R01728, EC 1.3.1.12). Catalysed by prephenate dehydrogenase: AR543_16475.
3. 3-(4-Hydroxyphenyl)pyruvate <=> L-Tyrosine. L-Tyrosine + 2-Oxoglutarate <=> 3-(4-Hydroxyphenyl)pyruvate + L-Glutamate (R00734, EC 2.6.1.9). Catalysed by histidinol-phosphate aminotransferase: AR543_16480.

## Further reactions
  L-Arogenate => L-Phenylalanine. L-Arogenate <=> L-Phenylalanine + H2O + CO2 (R00691, EC 4.2.1.51). Catalysed by prephenate dehydratase: AR543_19875.
  Indoleglycerol phosphate <=> Indole. Indoleglycerol phosphate <=> Indole + D-Glyceraldehyde 3-phosphate (R02340, EC 4.2.1.20). Catalysed by tryptophan synthase alpha chain: AR543_16485; tryptophan synthase beta chain: AR543_16490.
  Indole => L-Tryptophan. L-Serine + Indole <=> L-Tryptophan + H2O (R00674, EC 4.2.1.20). Catalysed by tryptophan synthase alpha chain: AR543_16485; tryptophan synthase beta chain: AR543_16490.

## Modules complete in this genome
  Shikimate pathway, phosphoenolpyruvate + erythrose-4P => chorismate (M00022)
